# Glycosphingolipid biosynthesis - ganglio series - Cucurbita maxima (winter squash)
KEGG pathway cmax00604
Organism: Cucurbita maxima (winter squash) (Eukaryotes > Plants > Eudicots > Cucumber family)
The steps and any description are KEGG's general ones. This genome's genes are matched to them by orthology.
Class: Metabolism > Glycan biosynthesis and metabolism

Reactions:
* GM1 => GM2. GM1 + H2O <=> GM2 + D-Galactose (R06010, EC 3.2.1.23). Catalysed by beta-galactosidase: 111467663.
* GM2 => GM3. GM2 + H2O <=> GM3 + N-Acetyl-D-galactosamine (R06004, EC 3.2.1.52). Catalysed by hexosaminidase: 111483820, 111492411, 111493055, 111465771.
